L-proline degradation into L-glutamate in Kaistia soli DSM 19436

Class: Amino-acid degradation. Proteins placed by automatic annotation (unreviewed entries).

Sub-pathway: L-glutamate from L-proline
Step 2 of 2: L-glutamate gamma-semialdehyde dehydrogenase (EC 1.2.1.88); proline dehydrogenase (EC 1.5.5.2). Genes: SAMN02745157_2356 (A0A1M5CHL9)
  L-glutamate 5-semialdehyde + NAD(+) + H2O = L-glutamate + NADH + 2 H(+) [RHEA:30235]
  L-proline + a quinone = (S)-1-pyrroline-5-carboxylate + a quinol + H(+) [RHEA:23784]
